# LPERR08G03480 targets

Organism: Leersia perrieri
Source: PlantRegMap
Method: promoter motif matches that lie in conserved elements or pass the FunTFBS conservation filter

Targets with a functional binding site (FunTFBS) (15):
LPERR01G03510, LPERR01G30460, LPERR01G30470, LPERR02G02110, LPERR02G06200, LPERR02G09630, LPERR04G05700, LPERR05G01790, LPERR05G02020, LPERR05G05930, LPERR06G11040, LPERR06G13170, LPERR06G13180, LPERR07G15300, LPERR12G15750

Targets with a motif in a conserved element (38):
LPERR01G00160, LPERR01G03530, LPERR01G09270, LPERR01G17950, LPERR01G25670, LPERR01G29820, LPERR01G29830, LPERR01G30560, LPERR01G32270, LPERR02G04580, LPERR02G06500, LPERR02G15230, LPERR03G11500, LPERR03G12910, LPERR03G23840, LPERR03G29680, LPERR04G15020, LPERR04G22200, LPERR05G00860, LPERR05G03670, LPERR05G21560, LPERR06G00840, LPERR06G04380, LPERR06G05820, LPERR06G10970,
LPERR06G12900, LPERR07G13730, LPERR07G16570, LPERR07G19100, LPERR07G22640, LPERR08G02520, LPERR09G10850, LPERR10G03340, LPERR10G06200, LPERR10G06550, LPERR10G14850, LPERR12G12740, LPERR12G16870
